Disease: Nil-Deshwar neurodevelopmental syndrome
Species: Mus musculus
Database: Rat Genome Database disease ontology annotations
Description: A syndrome characterized by a range of congenital anomalies and central nervous system dysfunction, including global developmental delay, feeding difficulties, hypotonia, and impaired intellectual development that has material basis in heterozygous mutation in the DOT1L gene on chromosome 19p13.
Identifier: DOID:0070652
Parent terms: is a autosomal dominant disease; is a syndrome; is a Neurodevelopmental Disorders
Evidence codes: ISO sequence orthology

Genes annotated directly (1):
- Dot1l (DOT1 like histone lysine methyltransferase): ISO from OMIM; ISO from ClinVar PMID:25741868
